L-proline biosynthesis in Agromyces tardus

Class: Amino-acid biosynthesis. Proteins placed by automatic annotation (unreviewed entries).

Sub-pathway: L-glutamate 5-semialdehyde from L-glutamate
Step 1 of 2: glutamate 5-kinase (EC 2.7.2.11). Genes: proB (EDM22_07510, A0A3M8AGK1)
  L-glutamate + ATP = L-glutamyl 5-phosphate + ADP [RHEA:14877]
Step 2 of 2: glutamate-5-semialdehyde dehydrogenase (EC 1.2.1.41). Genes: proA (EDM22_07505, A0A3M8AIA0)
  L-glutamate 5-semialdehyde + phosphate + NADP(+) = L-glutamyl 5-phosphate + NADPH + H(+) [RHEA:19541]

Sub-pathway: L-proline from L-glutamate 5-semialdehyde
Step 1 of 1: pyrroline-5-carboxylate reductase (EC 1.5.1.2). Genes: proC (EDM22_05360, A0A3M8AIW1)
  L-proline + NAD(+) = (S)-1-pyrroline-5-carboxylate + NADH + 2 H(+) [RHEA:14105]
  L-proline + NADP(+) = (S)-1-pyrroline-5-carboxylate + NADPH + 2 H(+) [RHEA:14109]
